IMP biosynthesis via salvage pathway in Staphylococcus argenteus

Class: Purine metabolism. Proteins placed by automatic annotation (unreviewed entries).

Sub-pathway: IMP from hypoxanthine
Step 1 of 1: hypoxanthine phosphoribosyltransferase (EC 2.4.2.8). Genes: hprT (BN1326_40032, A0A7U7JSV8)
  IMP + diphosphate = hypoxanthine + 5-phospho-alpha-D-ribose 1-diphosphate [RHEA:17973]
  GMP + diphosphate = guanine + 5-phospho-alpha-D-ribose 1-diphosphate [RHEA:25424]
